L-threonine biosynthesis in Agromyces seonyuensis

Class: Amino-acid biosynthesis. Proteins placed by automatic annotation (unreviewed entries).

Sub-pathway: L-threonine from L-aspartate
Step 1 of 5: aspartate kinase (EC 2.7.2.4). Genes: GB864_09355 (A0A6I4NWU0)
  L-aspartate + ATP = 4-phospho-L-aspartate + ADP [RHEA:23776]
Step 2 of 5: aspartate-semialdehyde dehydrogenase (EC 1.2.1.11). Genes: asd (GB864_09350, A0A6I4P3I0)
  L-aspartate 4-semialdehyde + phosphate + NADP(+) = 4-phospho-L-aspartate + NADPH + H(+) [RHEA:24284]
Step 3 of 5: homoserine dehydrogenase (EC 1.1.1.3). Genes: GB864_16505 (A0A6I4P568)
  L-homoserine + NAD(+) = L-aspartate 4-semialdehyde + NADH + H(+) [RHEA:15757]
  L-homoserine + NADP(+) = L-aspartate 4-semialdehyde + NADPH + H(+) [RHEA:15761]
Step 4 of 5: homoserine kinase (EC 2.7.1.39). Genes: thrB (GB864_16515, A0A6I4P897)
  L-homoserine + ATP = O-phospho-L-homoserine + ADP + H(+) [RHEA:13985]
Step 5 of 5: threonine synthase (EC 4.2.3.1). Genes: GB864_16510 (A0A6I4P0S2)
  O-phospho-L-homoserine + H2O = L-threonine + phosphate [RHEA:10840]
